# Base excision repair - Chromohalobacter israelensis
KEGG pathway csa03410
Organism: Chromohalobacter israelensis (Prokaryotes > Bacteria > other Gammaproteobacteria > Chromohalobacter)
Projected from a reference pathway through KEGG orthologs, so not all of it need apply to this organism.
Class: Genetic Information Processing > Replication and repair

## Genes
* Csal_2122: endonuclease III / DNA-(apurinic or apyrimidinic site) lyase [K10773; EC 3.2.2.-, 4.2.99.18]
* Csal_2096: Uracil-DNA glycosylase [K03648; EC 3.2.2.27]
* Csal_0522: A/G-specific DNA-adenine glycosylase [K03575; EC 3.2.2.31]
* Csal_2969: DNA-(apurinic or apyrimidinic site) lyase [K10563; EC 3.2.2.23, 4.2.99.18]
* Csal_2795: DNA-3-methyladenine glycosylase II / DNA-O6-methylguanine--protein-cysteine S-methyltransferase [K13529; EC 3.2.2.21]
* Csal_0684: DNA-3-methyladenine glycosylase I [K01246; EC 3.2.2.20]
* Csal_0686: conserved hypothetical protein [K21929; EC 3.2.2.27]
* Csal_1621: Exodeoxyribonuclease III [K01142; EC 3.1.11.2]
* Csal_3205: exodeoxyribonuclease III [K01142; EC 3.1.11.2]
* Csal_0548: DNA polymerase I [K02335; EC 2.7.7.7]
* Csal_3008: exonuclease RecJ [K07462; EC 3.1.-.-]
* Csal_0703: DNA ligase, NAD-dependent [K01972; EC 6.5.1.2]
* Csal_1518: DNA ligase (NAD+) [K01972; EC 6.5.1.2]
